IMP biosynthesis via de novo pathway in Buphagus erythrorhynchus

Class: Purine metabolism. Proteins placed by automatic annotation (unreviewed entries).

Sub-pathway: 5-amino-1-(5-phospho-D-ribosyl)imidazole-4-carboxamide from 5-amino-1-(5-phospho-D-ribosyl)imidazole-4-carboxylate
Step 2 of 2: adenylosuccinate lyase (EC 4.3.2.2). Genes: Adsl (BUPERY_R09469, A0A7L3HI83)
  N(6)-(1,2-dicarboxyethyl)-AMP = fumarate + AMP [RHEA:16853]
  (2S)-2-[5-amino-1-(5-phospho-beta-D-ribosyl)imidazole-4-carboxamido]succinate = 5-amino-1-(5-phospho-beta-D-ribosyl)imidazole-4-carboxamide + fumarate [RHEA:23920]

Not placed at a step:
Other members. Genes: Airc (BUPERY_R10316, A0A7L3HDW3)
